Organism: Oropetium thomaeum
Source: MapMan bin assignment (PLAZA 5.0)

Genes assigned to this bin (1):
- Ot_Chr3_g26341

MapMan bin: Cellular respiration > oxidative phosphorylation > NADH dehydrogenase complex > module Q (electron output) > component NQO6/PSST
Identifier: 2.4.1.2.3
Parent bin: Cellular respiration > oxidative phosphorylation > NADH dehydrogenase complex > module Q (electron output)
